L-methionine biosynthesis via de novo pathway in Aliidongia dinghuensis

Class: Amino-acid biosynthesis. Proteins placed by automatic annotation (unreviewed entries).

Sub-pathway: L-homocysteine from O-succinyl-L-homoserine
Step 1 of 1. Genes: metZ (GCM10011611_47470, A0A8J2YZD6)
  O-succinyl-L-homoserine + hydrogen sulfide = L-homocysteine + succinate [RHEA:27826]

Sub-pathway: L-homoserine from L-aspartate
Step 1 of 3: aspartate kinase (EC 2.7.2.4). Genes: GCM10011611_02180 (A0A8J2YNN8)
  L-aspartate + ATP = 4-phospho-L-aspartate + ADP [RHEA:23776]
Step 2 of 3: aspartate-semialdehyde dehydrogenase (EC 1.2.1.11). Genes: asd (GCM10011611_47150, A0A8J2YY19), asd (GCM10011611_60350, A0A8J2Z0X4)
  L-aspartate 4-semialdehyde + phosphate + NADP(+) = 4-phospho-L-aspartate + NADPH + H(+) [RHEA:24284]

Sub-pathway: L-methionine from L-homocysteine (MetH route)
Step 1 of 1: methionine synthase (EC 2.1.1.13). Genes: GCM10011611_23640 (A0A8J2YT74)
  (6S)-5-methyl-5,6,7,8-tetrahydrofolate + L-homocysteine = (6S)-5,6,7,8-tetrahydrofolate + L-methionine [RHEA:11172]

Sub-pathway: O-acetyl-L-homoserine from L-homoserine
Step 1 of 1: homoserine O-acetyltransferase (EC 2.3.1.31). Genes: metX (GCM10011611_53210, A0A8J3E608)
  L-homoserine + acetyl-CoA = O-acetyl-L-homoserine + CoA [RHEA:13701]

Not placed at a step:
Other members. Genes: GCM10011611_37750 (A0A8J2YVI6)
